Organism: Pseudoruegeria aquimaris. Proteins placed by automatic annotation (unreviewed entries).

Sub-pathway: (S)-tetrahydrodipicolinate from L-aspartate
Step 1 of 4: aspartate kinase (EC 2.7.2.4). Genes: ask (PSA7680_03033, A0A1Y5T8E5)
  L-aspartate + ATP = 4-phospho-L-aspartate + ADP [RHEA:23776]
Step 2 of 4: aspartate-semialdehyde dehydrogenase (EC 1.2.1.11). Genes: asd2 (PSA7680_01287, A0A1Y5RYG1)
  L-aspartate 4-semialdehyde + phosphate + NADP(+) = 4-phospho-L-aspartate + NADPH + H(+) [RHEA:24284]
Step 3 of 4: 4-hydroxy-tetrahydrodipicolinate synthase (EC 4.3.3.7). Genes: dapA_2 (PSA7680_02941, A0A1Y5T8G5)
  L-aspartate 4-semialdehyde + pyruvate = (2S,4S)-4-hydroxy-2,3,4,5-tetrahydrodipicolinate + H2O + H(+) [RHEA:34171]
Step 4 of 4: 4-hydroxy-tetrahydrodipicolinate reductase (EC 1.17.1.8). Genes: dapB (PSA7680_03445, A0A1Y5TPE9)
  (S)-2,3,4,5-tetrahydrodipicolinate + NADP(+) + H2O = (2S,4S)-4-hydroxy-2,3,4,5-tetrahydrodipicolinate + NADPH + H(+) [RHEA:35331]
  (S)-2,3,4,5-tetrahydrodipicolinate + NAD(+) + H2O = (2S,4S)-4-hydroxy-2,3,4,5-tetrahydrodipicolinate + NADH + H(+) [RHEA:35323]

Sub-pathway: LL-2,6-diaminopimelate from (S)-tetrahydrodipicolinate (succinylase route)
Step 1 of 3: 2,3,4,5-tetrahydropyridine-2,6-dicarboxylate N-succinyltransferase (EC 2.3.1.117). Genes: dapD (PSA7680_01309, A0A1Y5RYN3)
  (S)-2,3,4,5-tetrahydrodipicolinate + succinyl-CoA + H2O = (S)-2-succinylamino-6-oxoheptanedioate + CoA [RHEA:17325]
Step 3 of 3: succinyl-diaminopimelate desuccinylase (EC 3.5.1.18). Genes: dapE_2 (PSA7680_01303, A0A1Y5S2Q9)
  N-succinyl-(2S,6S)-2,6-diaminopimelate + H2O = (2S,6S)-2,6-diaminopimelate + succinate [RHEA:22608]

Sub-pathway: DL-2,6-diaminopimelate from LL-2,6-diaminopimelate
Step 1 of 1: diaminopimelate epimerase (EC 5.1.1.7). Genes: dapF (PSA7680_01271, A0A1Y5RYF6)
  (2S,6S)-2,6-diaminopimelate = meso-2,6-diaminopimelate [RHEA:15393]

Sub-pathway: L-lysine from DL-2,6-diaminopimelate
Step 1 of 1: diaminopimelate decarboxylase (EC 4.1.1.20). Genes: lysA (PSA7680_03384, A0A1Y5THV3)
  meso-2,6-diaminopimelate + H(+) = L-lysine + CO2 [RHEA:15101]

Pathway: L-lysine biosynthesis via DAP pathway (amino-acid biosynthesis) in Pseudoruegeria aquimaris.
